MapMan bin: Redox homeostasis > ascorbate-based redox regulation > ascorbate peroxidase (APX)
Species: Physcomitrium patens
Database: MapMan bin assignment (PLAZA 5.0)
Identifier: 10.5.1
Parent bin: Redox homeostasis > ascorbate-based redox regulation

Genes assigned to this bin (7):
Pp3c2_15430 LOC112285230 LOC112273527 LOC112273052 LOC112294750 LOC112273380 LOC112273502
